A KEGG organism pathway
Organism: Solimonas sp. K1W22B-7 (Prokaryotes > Bacteria > other Gammaproteobacteria > Solimonas)
Genes are placed on KEGG's reference pathway by orthology. The organism may not use every step.
Only part of this genome's gene assignments is listed here.

[Genes]
* D0B54_05910: long-chain-fatty-acid--CoA ligase [K01897; EC 6.2.1.3]
* D0B54_13335: AMP-binding acetyl-CoA synthetase [K01897; EC 6.2.1.3]
* D0B54_21815: AMP-binding acetyl-CoA synthetase [K01897; EC 6.2.1.3]

Name of this pathway: Peroxisome - Solimonas sp. K1W22B-7
KEGG pathway sok04146
Class: Cellular Processes > Transport and catabolism
